Psychrobacter_glaciei_S31_bc26__testmultiplegenomes_RAST_fbamodel_SEED_model (TheMEMOLab/SalmonMicrobialGenomeAtlas_SMGA): Glyoxylate and dicarboxylate metabolism
Organism: Psychrobacter glaciei
6 reactions and 9 genes.
The model file names no subsystems; reactions are grouped by the subsystem or pathway that their identifiers have in BiGG, VMH, KEGG or MetaCyc, so a group may be only a fragment of its pathway.

1. isocitrate glyoxylate lyase succinate forming, EC 4.1.3.1
   Isocitrate → Succinate + Glyoxalate  (cytosol_0)
   Genes: Psychrobacter_glaciei_S31_bc26__testmultiplegenomes.RAST.CDS.558

2. hydrogen-peroxide:hydrogen-peroxide oxidoreductase, EC 1.11.1.21, 1.11.1.6
   2 H2O + O2 → 2 H2O2  (cytosol_0)
   Genes: Psychrobacter_glaciei_S31_bc26__testmultiplegenomes.RAST.CDS.1531 or Psychrobacter_glaciei_S31_bc26__testmultiplegenomes.RAST.CDS.1987

3. 10-Formyltetrahydrofolate amidohydrolase, EC 3.5.1.10
   H2O + 10-Formyltetrahydrofolate → Formate + H+ + Tetrahydrofolate  (cytosol_0)
   Genes: Psychrobacter_glaciei_S31_bc26__testmultiplegenomes.RAST.CDS.410

4. Formate:NAD+ oxidoreductase, EC 1.17.1.9, 1.2.1.2
   NAD + Formate → NADH + CO2  (cytosol_0)
   Genes: Psychrobacter_glaciei_S31_bc26__testmultiplegenomes.RAST.CDS.795

5. L-Glutamate:ferredoxin oxidoreductase (transaminating), EC 1.4.7.1
   2-Oxoglutarate + L-Glutamine + 2 H+ + 2 Reducedferredoxin → 2 L-Glutamate + 2 Oxidizedferredoxin  (cytosol_0)
   Genes: Psychrobacter_glaciei_S31_bc26__testmultiplegenomes.RAST.CDS.1643

6. 2-Phosphoglycolate phosphohydrolase, EC 3.1.3.18
   H2O + 2-Phosphoglycolate → Phosphate + Glycolate  (cytosol_0)
   Genes: Psychrobacter_glaciei_S31_bc26__testmultiplegenomes.RAST.CDS.2778 or Psychrobacter_glaciei_S31_bc26__testmultiplegenomes.RAST.CDS.2560 or Psychrobacter_glaciei_S31_bc26__testmultiplegenomes.RAST.CDS.2560 or Psychrobacter_glaciei_S31_bc26__testmultiplegenomes.RAST.CDS.2362

Genes: Psychrobacter_glaciei_S31_bc26__testmultiplegenomes.RAST.CDS.558, Psychrobacter_glaciei_S31_bc26__testmultiplegenomes.RAST.CDS.1531, Psychrobacter_glaciei_S31_bc26__testmultiplegenomes.RAST.CDS.1987, Psychrobacter_glaciei_S31_bc26__testmultiplegenomes.RAST.CDS.795, Psychrobacter_glaciei_S31_bc26__testmultiplegenomes.RAST.CDS.410, Psychrobacter_glaciei_S31_bc26__testmultiplegenomes.RAST.CDS.1643, Psychrobacter_glaciei_S31_bc26__testmultiplegenomes.RAST.CDS.2778, Psychrobacter_glaciei_S31_bc26__testmultiplegenomes.RAST.CDS.2560, Psychrobacter_glaciei_S31_bc26__testmultiplegenomes.RAST.CDS.2362